MapMan bin: External stimuli response > light > UV-A/blue light > phototropin-mediated photoperception > phototropin signalling factor (RPT2)
Species: Gossypium hirsutum
Database: MapMan bin assignment (PLAZA 5.0)
Identifier: 26.1.2.2.4
Parent bin: External stimuli response > light > UV-A/blue light > phototropin-mediated photoperception

Genes assigned to this bin (2):
- Gohir.A08G204100
- Gohir.D08G221400
